Organism: Lonicera japonica
Source: MapMan bin assignment (PLAZA 5.0)

Genes assigned to this bin (1):
- Lj7A540T61

MapMan bin: DNA damage response > homologous recombination repair (HR) > Smc5-Smc6 complex > NSE1-NSE3-NSE4 subcomplex > component NSE3
Identifier: 14.3.6.2.3
Parent bin: DNA damage response > homologous recombination repair (HR) > Smc5-Smc6 complex > NSE1-NSE3-NSE4 subcomplex
